Phosphatidylglycerol biosynthesis in Roseicyclus persicicus

Class: Phospholipid metabolism. Proteins placed by automatic annotation (unreviewed entries).

Sub-pathway: phosphatidylglycerol from CDP-diacylglycerol
Step 2 of 2: phosphatidylglycerophosphatase (EC 3.1.3.27). Genes: HCU73_17715 (A0A7X6K0M8)
  a 1,2-diacyl-sn-glycero-3-phospho-(1'-sn-glycero-3'-phosphate) + H2O = a 1,2-diacyl-sn-glycero-3-phospho-(1'-sn-glycerol) + phosphate [RHEA:33751]
